# Solute transport > channels > ligand-gated cation channel (GLR)

Organism: Erigeron canadensis
Source: MapMan bin assignment (PLAZA 5.0)

Genes assigned to this bin (39):
ECA247G1525, ECA240G4676, ECA234G3456, ECA240G4377, ECA234G2475, ECA234G4053, ECA234G2133, ECA234G1129, ECA240G0806, ECA234G3419, ECA236G3517, ECA246G3282, ECA240G0864, ECA234G3108, ECA247G1929, ECA234G4007, ECA240G4111, ECA240G3607, ECA236G1317, ECA240G3307, ECA236G0800, ECA246G5127, ECA233G1737, ECA248G0583, ECA234G1278,
ECA248G1838, ECA240G3586, ECA234G3586, ECA238G1546, ECA240G4645, ECA246G3151, ECA240G0115, ECA246G1329, ECA238G0185, ECA234G0630, ECA240G4041, ECA236G3671, ECA238G4626, ECA232G1496

Identifier: 24.3.9
Parent bin: Solute transport > channels
